One subsystem of EMBL GEMs Sinomonas mesophila MPKL 26, a genome-scale metabolic model of Sinomonas mesophila MPKL 26: 7 reactions and 8 genes.
The model file names no subsystems; reactions are grouped by the subsystem or pathway that their identifiers have in BiGG, VMH, KEGG or MetaCyc, so a group may be only a fragment of its pathway.

- Flavin adenine dinucleotide reduced + O2 + 4-Hydroxyphenylacetate => Flavin adenine dinucleotide oxidized + H2O + 3-4-Dihydroxyphenylacetate in the cytosol. 4 hydroxyphenylacetate 3 monooxygenase FADH2 (EC 1.14.14.9), encoded by WP_077487957.1 or WP_077490178.1.
- O2 + 3-4-Dihydroxyphenylacetate => H+ + 2-Hydroxy-5-carboxymethylmuconate-Semialdehyde in the cytosol. 3 4 dihydroxyphenylacetate 2 3 dioxygenase (EC 1.13.11.15), no gene assigned.
- H2O + Nicotinamide adenine dinucleotide + 2-Hydroxy-5-carboxymethylmuconate-Semialdehyde => 2 H+ + Nicotinamide adenine dinucleotide - reduced + 5-Carboxymethyl-2-hydroxymuconate in the cytosol. 4 carboxy 2 hydroxymuconate 6 semialdehyde dehydrogenase (EC 1.2.1.60), encoded by WP_077490189.1.
- H+ + Nicotinamide adenine dinucleotide - reduced + O2 + 4-Hydroxyphenylacetate => H2O + Nicotinamide adenine dinucleotide + 3-4-Dihydroxyphenylacetate in the cytosol. 4 hydroxyphenylacetate 3 monooxygenase nadh (EC 1.14.14.9), encoded by WP_077487957.1 or WP_077488855.1 or WP_077490178.1 or (WP_077488855.1 and WP_077490178.1).
- H+ + 5-Carboxy-2-oxohept-3-enedioate => CO2 + 2-Hydroxyhepta-2-4-dienedioate in the cytosol. 5 carboxy 2 oxohept 3 enedioate decarboxylation, encoded by WP_077487644.1 or WP_077488839.1.
- H2O + 2-Hydroxyhepta-2-4-dienedioate => 4-Hydroxy-2-ketopimelate in the cytosol. 2hh24dd hydratase, encoded by WP_077490187.1.
- 4-Hydroxy-2-ketopimelate => Pyruvate + Succinic semialdehyde in the cytosol. 4h2kpi Lyase (EC 4.1.2.52), encoded by WP_077490186.1.

Genes: WP_077490187.1, WP_077490186.1, WP_077487957.1, WP_077490178.1, WP_077490189.1, WP_077488855.1, WP_077487644.1, WP_077488839.1

Subsystem: 4 hydroxyphenylacetate catabolism